Organism: Rattus norvegicus (translated from human by orthology)
Modification: phosphorylation
Evidence: text mining, prediction, high-throughput screens or automatic expansion of pathway diagrams; not curated as such by hand; the effect may be indirect

Proteins and sites reported downstream:
- Tp53: Ser20 [Sparser; PMID 26673821]

Upstream protein: Ccar1